Organism: Brevundimonas vancanneytii. Proteins placed by automatic annotation (unreviewed entries).

Sub-pathway: AMP from IMP
Step 1 of 2: adenylosuccinate synthase (EC 6.3.4.4). Genes: purA (NCTC9239_00750, A0A4P1JXR6)
  IMP + L-aspartate + GTP = N(6)-(1,2-dicarboxyethyl)-AMP + GDP + phosphate + 2 H(+) [RHEA:15753]
Step 2 of 2: adenylosuccinate lyase (EC 4.3.2.2). Genes: purB (NCTC9239_00789, A0A4P1JZS7)
  N(6)-(1,2-dicarboxyethyl)-AMP = fumarate + AMP [RHEA:16853]
  (2S)-2-[5-amino-1-(5-phospho-beta-D-ribosyl)imidazole-4-carboxamido]succinate = 5-amino-1-(5-phospho-beta-D-ribosyl)imidazole-4-carboxamide + fumarate [RHEA:23920]

Pathway: AMP biosynthesis via de novo pathway (purine metabolism) in Brevundimonas vancanneytii.
